Steroid biosynthesis in Ploceus nigricollis

Class: Lipid metabolism. Proteins placed by automatic annotation (unreviewed entries).

Other members. Genes: Cyp17a1 (PLONIG_R12068, A0A7L0YJI3)
